# Allograft rejection - Puma concolor (puma)
KEGG pathway pcoo05330
Organism: Puma concolor (puma) (Eukaryotes > Animals > Mammals > Carnivora)
Projected from a reference pathway through KEGG orthologs, so not all of it need apply to this organism.
Class: Human Diseases > Immune disease

Interactions and regulation (reference wiring, genes placed by orthology)
* Key: -> activation, -| inhibition, => induced expression, =| repressed expression, --- binding, -+- dissociation, ..> indirect effect, -/- lost interaction, ... state change.
* CD80/CD86 -> CD28
* FASLG -> FAS
* CD40LG -> CD40

Genes
* 112855006: granzyme B-like [K01353; EC 3.4.21.79]
* 112855450: mast cell protease 1A-like [K01353; EC 3.4.21.79]
* TNF (112853630): tumor necrosis factor [K03156]
* CD40 (112869205): tumor necrosis factor receptor superfamily member 5 [K03160]
* CD40LG (112871198): CD40 ligand [K03161]
* FASLG (112863203): tumor necrosis factor ligand superfamily member 6 [K04389]
* FAS (112851504): tumor necrosis factor receptor superfamily member 6 [K04390]
* IFNG (112863468): interferon gamma [K04687]
* IL12A (112849717): interleukin-12 subunit alpha [K05406]
* CD80 (112849624): T-lymphocyte activation antigen CD80 [K05412]
* CD86 (112849289): T-lymphocyte activation antigen CD86 isoform X1 [K05413]
* IL12B (112861083): interleukin-12 subunit beta [K05425]
* IL5 (112861258): interleukin-5 [K05428]
* IL2 (112858002): interleukin-2 [K05429]
* IL4 (112861021): interleukin-4 [K05430]
* IL10 (112857775): interleukin-10 [K05443]
* CD28 (112872252): T-cell-specific surface glycoprotein CD28 [K06470]
* 112853671: HLA class I histocompatibility antigen, A-11 alpha chain-like [K06751]
* 112853699: class I histocompatibility antigen, Gogo-B*0101 alpha chain-like isoform X1 [K06751]
* 112853701: HLA class I histocompatibility antigen, Cw-6 alpha chain-like [K06751]
* 112853765: BOLA class I histocompatibility antigen, alpha chain BL3-7-like [K06751]
* 112853766: HLA class I histocompatibility antigen, Cw-6 alpha chain-like [K06751]
* 112853799: LOW QUALITY PROTEIN: class I histocompatibility antigen, Gogo-OKO alpha chain [K06751]
* 112861479: H-2 class I histocompatibility antigen, Q10 alpha chain-like [K06751]
* 112862042: HLA class II histocompatibility antigen, DO alpha chain [K06752]
* 112862071: HLA class II histocompatibility antigen, DM beta chain [K06752]
* 112862094: HLA class II histocompatibility antigen, DM alpha chain [K06752]
* 112862131: HLA class II histocompatibility antigen, DP beta 1 chain [K06752]
* 112862364: HLA class II histocompatibility antigen, DO beta chain-like [K06752]
* 112862858: LOW QUALITY PROTEIN: HLA class II histocompatibility antigen, DP alpha 1 chain-like [K06752]
* 112862859: LOW QUALITY PROTEIN: HLA class II histocompatibility antigen, DRB1-10 beta chain-like [K06752]
* 112862863: HLA class II histocompatibility antigen, DR alpha chain [K06752]
* PRF1 (112854809): perforin-1 [K07818]
